D-Glutamine and D-glutamate metabolism in unclassified Clostridiales 5 (metagenomic species pangenome msp_1298)
Subsystem of Gut microbiome atlas model msp_1298, a genome-scale metabolic model of unclassified Clostridiales 5 (metagenomic species pangenome msp_1298). It holds 3 reactions.
The model file names no subsystems; reactions are grouped by the subsystem or pathway that their identifiers have in BiGG, VMH, KEGG or MetaCyc, so a group may be only a fragment of its pathway.

1. L-Glutamate racemase, EC 5.1.1.3
   L-Glutamate <=> D-Glutamate  (cytosol)

2. UDP-N-acetylmuramoyl-L-alanine:D-glutamate ligase(ADP-forming), EC 6.3.2.9
   ATP + D-Glutamate + UDP-N-acetylmuramoyl-L-alanine => ADP + Phosphate + H+ + UDP-N-acetylmuramoyl-L-alanyl-D-glutamate  (cytosol)

3. UDP-N-acetylmuramate:L-alanine ligase (ADP-forming), EC 6.3.2.8
   ATP + L-Alanine + UDP-MurNAc => ADP + Phosphate + H+ + UDP-N-acetylmuramoyl-L-alanine  (cytosol)